Ether lipid metabolism - Malassezia sympodialis
KEGG pathway msym00565
Organism: Malassezia sympodialis (Eukaryotes > Fungi > Basidiomycetes > Malasseziomycetes)
Projected from a reference pathway through KEGG orthologs, so not all of it need apply to this organism.
Class: Metabolism > Lipid metabolism

Reactions:
- O-1-Alk-1-enyl-2-acyl-sn-glycero-3-phosphoethanolamine => 1-(1-Alkenyl)-sn-glycero-3-phosphoethanolamine. O-1-Alk-1-enyl-2-acyl-sn-glycero-3-phosphoethanolamine + H2O <=> 1-(1-Alkenyl)-sn-glycero-3-phosphoethanolamine + Carboxylate (R07379, EC 3.1.1.4). Catalysed by cytosolic phospholipase A2: MSY001_2424.
- O-1-Alk-1-enyl-2-acyl-sn-glycero-3-phosphoethanolamine => 1-Alkenyl-2-acylglycerol. O-1-Alk-1-enyl-2-acyl-sn-glycero-3-phosphoethanolamine + H2O <=> 1-Alkenyl-2-acylglycerol + Ethanolamine phosphate (R07381, EC 3.1.4.3). Catalysed by phospholipase C: MSY001_1795, MSY001_2901, MSY001_2902, MSY001_3137.
- O-1-Alk-1-enyl-2-acyl-sn-glycero-3-phosphoethanolamine <=> 1-Alkenyl-2-acylglycerol. O-1-Alk-1-enyl-2-acyl-sn-glycero-3-phosphoethanolamine + CMP <=> 1-Alkenyl-2-acylglycerol + CDP-ethanolamine (R07384, EC 2.7.8.1). Catalysed by ethanolaminephosphotransferase: MSY001_0241.
- O-1-Alk-1-enyl-2-acyl-sn-glycero-3-phosphoethanolamine => 2-Acyl-1-(1-alkenyl)-sn-glycero-3-phosphate. O-1-Alk-1-enyl-2-acyl-sn-glycero-3-phosphoethanolamine + H2O <=> 2-Acyl-1-(1-alkenyl)-sn-glycero-3-phosphate + Ethanolamine (R07385, EC 3.1.4.4). Catalysed by phospholipase D1/2: MSY001_2703.
- 2-Acetyl-1-alkyl-sn-glycero-3-phosphocholine => 1-Organyl-2-lyso-sn-glycero-3-phosphocholine. 2-Acetyl-1-alkyl-sn-glycero-3-phosphocholine + H2O <=> 1-Organyl-2-lyso-sn-glycero-3-phosphocholine + Acetate (R04452, EC 3.1.1.47). Catalysed by platelet-activating factor acetylhydrolase: MSY001_0877; platelet-activating factor acetylhydrolase IB subunit alpha: MSY001_0377.
- 1-Organyl-2-lyso-sn-glycero-3-phosphocholine => 2-Acetyl-1-alkyl-sn-glycero-3-phosphocholine. Acetyl-CoA + 1-Organyl-2-lyso-sn-glycero-3-phosphocholine <=> CoA + 2-Acetyl-1-alkyl-sn-glycero-3-phosphocholine (R03437, EC 2.3.1.67). Catalysed by lysophospholipid acyltransferase: MSY001_2344.
- 1-Radyl-2-acyl-sn-glycero-3-phosphocholine => 1-Organyl-2-lyso-sn-glycero-3-phosphocholine. 1-Radyl-2-acyl-sn-glycero-3-phosphocholine + H2O <=> 1-Organyl-2-lyso-sn-glycero-3-phosphocholine + Carboxylate (R07387, EC 3.1.1.4). Catalysed by cytosolic phospholipase A2: MSY001_2424.
- 1-Alkyl-2-acylglycerol => 1-Alkyl-2-acylglycerophosphoethanolamine. CDP-ethanolamine + 1-Alkyl-2-acylglycerol <=> CMP + 1-Alkyl-2-acylglycerophosphoethanolamine (R06364, EC 2.7.8.1). Catalysed by ethanolaminephosphotransferase: MSY001_0241.
